2-deoxy-D-ribose 1-phosphate degradation in Lachnoclostridium phytofermentans ISDg

Class: Carbohydrate degradation. Proteins placed by automatic annotation (unreviewed entries).

Sub-pathway: D-glyceraldehyde 3-phosphate and acetaldehyde from 2-deoxy-alpha-D-ribose 1-phosphate
Step 2 of 2: deoxyribose-phosphate aldolase (EC 4.1.2.4). Genes: deoC (Cphy_0753, A9KKG9)
  2-deoxy-D-ribose 5-phosphate = D-glyceraldehyde 3-phosphate + acetaldehyde [RHEA:12821]
